Organism: Oryza brachyantha. Proteins placed by automatic annotation (unreviewed entries).

Member: 3-hydroxyisobutyrate dehydrogenase (EC 1.1.1.31). Genes: LOC102711538 (J3MGU4)
  3-hydroxy-2-methylpropanoate + NAD(+) = 2-methyl-3-oxopropanoate + NADH + H(+) [RHEA:17681]

Pathway: L-valine degradation (amino-acid degradation) in Oryza brachyantha.
